L-isoleucine biosynthesis in Komagataeibacter swingsii

Class: Amino-acid biosynthesis. Proteins placed by automatic annotation (unreviewed entries).

Sub-pathway: L-isoleucine from 2-oxobutanoate
Step 1 of 4: acetolactate synthase (EC 2.2.1.6). Genes: ilvB (CFR76_13940, A0A2V4R1R5), CFR76_13945 (A0A2V4RIB0)
  2 pyruvate + H(+) = (2S)-2-acetolactate + CO2 [RHEA:25249]
Step 2 of 4: ketol-acid reductoisomerase (NADP(+)) (EC 1.1.1.86); ketol-acid reductoisomerase [NAD(P)(+)] (EC 1.1.1.383). Genes: ilvC (CFR76_13950, A0A2V4RJ20)
  (2R)-2,3-dihydroxy-3-methylbutanoate + NADP(+) = (2S)-2-acetolactate + NADPH + H(+) [RHEA:22068]
  (2R,3R)-2,3-dihydroxy-3-methylpentanoate + NADP(+) = (S)-2-ethyl-2-hydroxy-3-oxobutanoate + NADPH + H(+) [RHEA:13493]
Step 3 of 4: dihydroxy-acid dehydratase (EC 4.2.1.9). Genes: ilvD (CFR76_07530, A0A2V4R236)
  (2R)-2,3-dihydroxy-3-methylbutanoate = 3-methyl-2-oxobutanoate + H2O [RHEA:24809]
  (2R,3R)-2,3-dihydroxy-3-methylpentanoate = (S)-3-methyl-2-oxopentanoate + H2O [RHEA:27694]
Step 4 of 4: branched-chain-amino-acid transaminase (EC 2.6.1.42). Genes: CFR76_13730 (A0A2V4R970)
  L-isoleucine + 2-oxoglutarate = (S)-3-methyl-2-oxopentanoate + L-glutamate [RHEA:24801]
  L-valine + 2-oxoglutarate = 3-methyl-2-oxobutanoate + L-glutamate [RHEA:24813]
  L-leucine + 2-oxoglutarate = 4-methyl-2-oxopentanoate + L-glutamate [RHEA:18321]
